Pathway: Phosphonate and phosphinate metabolism - Agathobaculum sp. NTUH-O15-33
KEGG pathway agat00440
Organism: Agathobaculum sp. NTUH-O15-33 (Prokaryotes > Bacteria > Clostridia > Agathobaculum)
Genes are placed on KEGG's reference pathway by orthology. The organism may not use every step.
Class: Metabolism > Metabolism of other amino acids

[Reactions]
* Phosphonoacetaldehyde => Acetaldehyde. Phosphonoacetaldehyde + H2O <=> Acetaldehyde + Orthophosphate (R00747, EC 3.11.1.1). Catalysed by phosphonoacetaldehyde hydrolase: RWV98_08490.
* 2-Aminoethylphosphonate => Phosphonoacetaldehyde. 2-Aminoethylphosphonate + Pyruvate <=> Phosphonoacetaldehyde + L-Alanine (R04152, EC 2.6.1.37). Catalysed by 2-aminoethylphosphonate-pyruvate transaminase: phnW (RWV98_08485).
